Organism: Reichenbachiella faecimaris. Proteins placed by automatic annotation (unreviewed entries).

Sub-pathway: CoA from (R)-pantothenate
Step 1 of 5: pantothenate kinase (EC 2.7.1.33). Genes: coaX (SAMN04488029_2255, A0A1W2GE46), coaX (SAMN04488029_3599, A0A1W2GN90)
  (R)-pantothenate + ATP = (R)-4'-phosphopantothenate + ADP + H(+) [RHEA:16373]
Step 3 of 5: phosphopantothenoylcysteine decarboxylase (EC 4.1.1.36); phosphopantothenate--cysteine ligase (CTP) (EC 6.3.2.5). Genes: coaBC (SAMN04488029_3653, A0A1W2GPE5)
  N-[(R)-4-phosphopantothenoyl]-L-cysteine + H(+) = (R)-4'-phosphopantetheine + CO2 [RHEA:16793]
  (R)-4'-phosphopantothenate + L-cysteine + CTP = N-[(R)-4-phosphopantothenoyl]-L-cysteine + CMP + diphosphate + H(+) [RHEA:19397]
Step 4 of 5: pantetheine-phosphate adenylyltransferase (EC 2.7.7.3). Genes: coaD (SAMN04488029_3884, A0A1W2GR13)
  (R)-4'-phosphopantetheine + ATP + H(+) = 3'-dephospho-CoA + diphosphate [RHEA:19801]
Step 5 of 5: dephospho-CoA kinase (EC 2.7.1.24). Genes: coaE (SAMN04488029_2617, A0A1W2GH15)
  3'-dephospho-CoA + ATP = ADP + CoA + H(+) [RHEA:18245]

Pathway: coenzyme A biosynthesis (cofactor biosynthesis) in Reichenbachiella faecimaris.
